Teichoic acid biosynthesis - Vibrio neocaledonicus
KEGG pathway vnl00552
Organism: Vibrio neocaledonicus (Prokaryotes > Bacteria > other Gammaproteobacteria > Vibrio)
Derived from the reference map by orthology, which does not show that the pathway is active here.
Only part of this genome's gene assignments is listed here.
Class: Metabolism > Glycan biosynthesis and metabolism

[Reactions]
  di-trans,poly-cis-Undecaprenyl diphosphate => di-trans,poly-cis-Undecaprenyl phosphate. di-trans,poly-cis-Undecaprenyl diphosphate + H2O <=> di-trans,poly-cis-Undecaprenyl phosphate + Orthophosphate (R05627, EC 3.6.1.27). Catalysed by undecaprenyl-diphosphatase: D3H41_01905; undecaprenyl-diphosphatase: D3H41_01735.
  UDP-N-acetyl-alpha-D-glucosamine => UDP-2-acetamido-4-dehydro-2,6-dideoxyglucose. UDP-N-acetyl-alpha-D-glucosamine <=> UDP-2-acetamido-4-dehydro-2,6-dideoxyglucose + H2O (R10266, EC 4.2.1.135). Catalysed by UDP-N-acetylglucosamine 4,6-dehydratase: D3H41_01170.
